Two-component system - Cytobacillus dafuensis
KEGG pathway bda02020
Organism: Cytobacillus dafuensis (Prokaryotes > Bacteria > Bacilli > Cytobacillus)
Projected from a reference pathway through KEGG orthologs, so not all of it need apply to this organism.
Only part of this genome's gene assignments is listed here.
Class: Environmental Information Processing > Signal transduction

Two-component signal transduction systems enable bacteria to sense, respond, and adapt to changes in their environment or in their intracellular state. Each two-component system consists of a sensor protein-histidine kinase (HK) and a response regulator (RR). In the prototypical two-component pathway, the sensor HK phosphorylates its own conserved His residue in response to a signal(s) in the environment. Subsequently, the phosphoryl group of HK is transferred onto a specific Asp residue on the RR. The activated RR can then effect changes in cellular physiology, often by regulating gene expression. Two-component pathways thus often enable cells to sense and respond to stimuli by inducing changes in transcription.

Interactions and regulation (reference wiring, genes placed by orthology)
- Key: -> activation, -| inhibition, => induced expression, =| repressed expression, --- binding, -+- dissociation, ..> indirect effect, -/- lost interaction, ... state change.
- FSZ17_04220 [kinE]/FSZ17_08735 [kinE] -> spo0A (phosphorylation)
- (S)-Malate is linked to dcuS (relation type not given)

Genes
- FSZ17_04230: thiolase family protein [K00626; EC 2.3.1.9]
- FSZ17_15400: acetyl-CoA C-acetyltransferase [K00626; EC 2.3.1.9]
- FSZ17_22150: acetyl-CoA C-acetyltransferase [K00626; EC 2.3.1.9]
- FSZ17_14245: CoA transferase subunit B [K01035; EC 2.8.3.8, 2.8.3.9]
- FSZ17_04650: alkaline phosphatase [K01077; EC 3.1.3.1]
- glsA (FSZ17_09125): glutaminase A [K01425; EC 3.5.1.2]
- glnA (FSZ17_08960): type I glutamate--ammonia ligase [K01915; EC 6.3.1.2]
- glnA (FSZ17_10390): type I glutamate--ammonia ligase [K01915; EC 6.3.1.2]
- FSZ17_05845: phosphate ABC transporter substrate-binding protein [K02040]
- FSZ17_16085: PstS family phosphate ABC transporter substrate-binding protein [K02040]
- FSZ17_22450: short-chain fatty acid transporter [K02106]
- dnaA (FSZ17_00005): chromosomal replication initiator protein [K02313]
- flgM (FSZ17_21365): negative regulator of flagellin synthesis FlgM [K02398]
- motA (FSZ17_05430): chemotaxis protein MotA [K02556]
- motP (FSZ17_17770): chemotaxis protein MotA [K02556]
- FSZ17_03555: hypothetical protein [K02651]
- rpoN (FSZ17_20895): RNA polymerase sigma-54 factor [K03092]
- FSZ17_02765: HAMP domain-containing protein [K03406]
- FSZ17_09990: chemotaxis protein CheA [K03407; EC 2.7.13.3]
- csrA (FSZ17_21310): carbon storage regulator [K03563]
- FSZ17_14145: M15 family metallopeptidase [K07260; EC 3.4.17.14]
- walK (FSZ17_23065): two-component system, OmpR family, sensor histidine kinase VicK [K07652; EC 2.7.13.3]
- spo0A (FSZ17_15660): two-component system, response regulator, stage 0 sporulation protein A [K07699]
- FSZ17_11495: sensor histidine kinase [K07778; EC 2.7.13.3]
- FSZ17_15870: sensor histidine kinase [K07778; EC 2.7.13.3]
- FSZ17_12140: tripartite tricarboxylate transporter TctB family protein [K07794]
- fdnG (FSZ17_22305): formate dehydrogenase-N, alpha subunit [K08348; EC 1.17.5.3]
- FSZ17_05905: ABC transporter permease [K09813]
- FSZ17_05900: ABC transporter ATP-binding protein [K09814; EC 7.6.2.-]
- FSZ17_11500: fatty acid desaturase [K10255; EC 1.14.19.23, 1.14.19.45]
- FSZ17_12795: Crp/Fnr family transcriptional regulator [K10914]
- FSZ17_22380: Crp/Fnr family transcriptional regulator [K10914]
- dcuS (FSZ17_20335): two-component system sensor histidine kinase DcuS [K11614; EC 2.7.13.3]
- FSZ17_04170: ABC transporter ATP-binding protein [K11631]
- FSZ17_04165: FtsX-like permease family protein [K11632]
- FSZ17_02000: TRAP transporter substrate-binding protein [K11688]
- FSZ17_04220: PAS domain S-box protein [K13533; EC 2.7.13.3]
- FSZ17_08735: PAS domain S-box protein [K13533; EC 2.7.13.3]
- mprF (FSZ17_11155): phosphatidylglycerol lysyltransferase [K14205; EC 2.3.2.3]
- FSZ17_20605: HAMP domain-containing histidine kinase [K18940; EC 2.7.13.3]
- FSZ17_04155: HAMP domain-containing histidine kinase [K19081; EC 2.7.13.3]
